One subsystem of EMBL GEMs Jannaschia helgolandensis DSM 14858, a genome-scale metabolic model of Jannaschia helgolandensis DSM 14858: 11 reactions and 12 genes.
The model file names no subsystems; reactions are grouped by the subsystem or pathway that their identifiers have in BiGG, VMH, KEGG or MetaCyc, so a group may be only a fragment of its pathway.

1. N-Formyl-L-glutamate amidohydrolase, EC 3.5.1.68
   H2O + N-Formyl-L-glutamate => Formate + L-Glutamate + 2 H+  (cytosol)
   Genes: BMY38_RS04175 [WP_092760015_1]

2. Histidinol-phosphate transaminase, EC 2.6.1.9
   L-Glutamate + 3-(Imidazol-4-yl)-2-oxopropyl phosphate => 2-Oxoglutarate + L-Histidinol phosphate  (cytosol)
   Genes: hisC [WP_092760321_1]

3. Histidinol-phosphatase, EC 3.1.3.15
   H2O + L-Histidinol phosphate => L-Histidinol + Phosphate  (cytosol)
   Genes: BMY38_RS05595 [WP_092760518_1]

4. Histidinol dehydrogenase, EC 1.1.1.23
   H2O + L-Histidinol + 2 NAD+ => 3 H+ + L-Histidine + 2 NADH  (cytosol)
   Genes: hisD [WP_092762145_1] or hisD [WP_092763104_1] or hisD [WP_092763270_1] or hisD [WP_092763620_1]

5. Phosphoribosylpyrophosphate synthetase, EC 2.7.6.1
   ATP + Alpha-D-Ribose 5-phosphate <=> AMP + H+ + 5-Phospho-alpha-D-ribose 1-diphosphate  (cytosol)
   Genes: BMY38_RS06735 [WP_092761299_1]

6. ATP phosphoribosyltransferase, EC 2.4.2.17
   ATP + 5-Phospho-alpha-D-ribose 1-diphosphate => Diphosphate + 1-(5-Phosphoribosyl)-ATP  (cytosol)
   Genes: hisG [WP_092759882_1]

7. Phosphoribosyl-ATP pyrophosphatase, EC 3.6.1.31
   H2O + 1-(5-Phosphoribosyl)-ATP => H+ + Diphosphate + 1-(5-Phosphoribosyl)-AMP  (cytosol)
   Genes: BMY38_RS13100 [WP_092763514_1] or hisI [WP_092764625_1]

8. Phosphoribosyl-AMP cyclohydrolase, EC 3.5.4.19
   H2O + 1-(5-Phosphoribosyl)-AMP => 1-(5-Phosphoribosyl)-5-[(5-phosphoribosylamino)methylideneamino]imidazole-4-carboxamide  (cytosol)
   Genes: BMY38_RS13100 [WP_092763514_1] or hisI [WP_092764625_1]

9. 1-(5-phosphoribosyl)-5-[(5-phosphoribosylamino)methylideneamino)imidazole-4-carboxamide isomerase, EC 5.3.1.16
   1-(5-Phosphoribosyl)-5-[(5-phosphoribosylamino)methylideneamino]imidazole-4-carboxamide <=> 5-[(5-phospho-1-deoxyribulos-1-ylamino)methylideneamino]-1-(5-phosphoribosyl)imidazole-4-carboxamide  (cytosol)
   Genes: hisA [WP_092763510_1]

10. Imidazole-glycerol-3-phosphate synthase, EC 4.1.3.-
   L-Glutamine + 5-[(5-phospho-1-deoxyribulos-1-ylamino)methylideneamino]-1-(5-phosphoribosyl)imidazole-4-carboxamide => 5-Amino-1-(5-Phospho-D-ribosyl)imidazole-4-carboxamide + D-erythro-1-(Imidazol-4-yl)glycerol 3-phosphate + L-Glutamate + H+  (cytosol)
   Genes: hisF [WP_092763512_1] or (hisH [WP_092763503_1] and hisF [WP_092763512_1])

11. Imidazoleglycerol-phosphate dehydratase, EC 4.2.1.19
   D-erythro-1-(Imidazol-4-yl)glycerol 3-phosphate => H2O + 3-(Imidazol-4-yl)-2-oxopropyl phosphate  (cytosol)
   Genes: hisB [WP_092763856_1]

Genes: hisG, hisD, BMY38_RS05595, hisC, hisF, hisH, hisB, BMY38_RS04175, BMY38_RS13100, hisI, hisA, BMY38_RS06735

Subsystem: Histidine metabolism